Lipoprotein biosynthesis (diacylglyceryl transfer) in Sphaerotilus natans subsp. natans DSM 6575

Class: Protein modification. Proteins placed by automatic annotation (unreviewed entries).

Member: phosphatidylglycerol--prolipoprotein diacylglyceryl transferase (EC 2.5.1.145). Genes: lgt (X805_26250, A0A059KL13)
  L-cysteinyl-[prolipoprotein] + a 1,2-diacyl-sn-glycero-3-phospho-(1'-sn-glycerol) = an S-1,2-diacyl-sn-glyceryl-L-cysteinyl-[prolipoprotein] + sn-glycerol 1-phosphate + H(+) [RHEA:56712]
